Regulon: Prupe.1G338500 targets (part 2 of 3)
Species: Prunus persica
Database: PlantRegMap
Method: promoter scan with the factor's binding motif, no further support

Genes with the motif in their promoter, continued:
Prupe.1G422400 Prupe.1G212600 Prupe.4G161200 Prupe.4G133600 Prupe.3G068300 Prupe.2G312900 Prupe.8G138200 Prupe.3G229100 Prupe.4G162800 Prupe.5G099000 Prupe.3G163900 Prupe.3G104900 Prupe.3G100200 Prupe.7G162500 Prupe.1G578500 Prupe.6G032100 Prupe.1G345900 Prupe.1G307900 Prupe.3G080300 Prupe.5G048100 Prupe.1G352800 Prupe.1G012600 Prupe.6G338500 Prupe.6G353500 Prupe.6G183800
Prupe.5G207900 Prupe.5G228900 Prupe.4G109500 Prupe.5G094500 Prupe.1G290400 Prupe.4G244500 Prupe.2G073500 Prupe.5G199400 Prupe.4G152600 Prupe.1G424300 Prupe.6G354100 Prupe.5G089900 Prupe.3G287000 Prupe.1G421600 Prupe.4G073700 Prupe.4G110700 Prupe.2G165500 Prupe.1G171000 Prupe.6G221100 Prupe.6G121600 Prupe.1G064100 Prupe.3G225700 Prupe.5G195200 Prupe.4G047200 Prupe.8G205700
Prupe.8G085000 Prupe.3G276400 Prupe.6G284300 Prupe.7G161700 Prupe.8G104000 Prupe.1G117400 Prupe.8G116500 Prupe.8G238900 Prupe.7G264900 Prupe.8G080000 Prupe.1G154100 Prupe.6G361100 Prupe.6G145600 Prupe.1G198000 Prupe.7G239900 Prupe.3G054700 Prupe.6G057900 Prupe.1G068800 Prupe.8G016100 Prupe.6G184700 Prupe.7G084300 Prupe.1G100900 Prupe.4G063500 Prupe.1G047800 Prupe.7G195300
Prupe.4G088900 Prupe.2G266000 Prupe.4G231200 Prupe.6G144200 Prupe.1G153100 Prupe.2G326300 Prupe.1G379800 Prupe.1G557800 Prupe.5G067100 Prupe.5G081900 Prupe.1G007700 Prupe.2G003700 Prupe.6G360100 Prupe.3G023500 Prupe.3G267600 Prupe.6G317400 Prupe.7G247500 Prupe.5G024500 Prupe.1G035400 Prupe.2G290300 Prupe.4G205000 Prupe.1G249900 Prupe.2G136400 Prupe.3G153300 Prupe.8G147800
Prupe.5G240800 Prupe.6G009700 Prupe.3G098100 Prupe.5G173500 Prupe.1G450900 Prupe.1G122900 Prupe.4G258600 Prupe.6G148300 Prupe.6G305200 Prupe.7G088900 Prupe.7G238200 Prupe.2G018500 Prupe.2G322200 Prupe.5G005300 Prupe.6G040200 Prupe.1G489400 Prupe.4G187800 Prupe.8G151500 Prupe.1G363000 Prupe.7G019000 Prupe.6G116900 Prupe.2G189700 Prupe.1G405900 Prupe.2G215900 Prupe.6G279700
Prupe.1G182600 Prupe.8G032000 Prupe.4G230400 Prupe.4G120200 Prupe.3G169500 Prupe.1G163100 Prupe.2G323900 Prupe.4G253000 Prupe.7G066000 Prupe.6G155100 Prupe.5G216200 Prupe.3G275800 Prupe.1G509200 Prupe.1G535000 Prupe.3G213600 Prupe.6G244400 Prupe.8G266400 Prupe.7G114100 Prupe.7G090100 Prupe.8G041200 Prupe.1G408100 Prupe.4G088400 Prupe.1G167700 Prupe.7G168700 Prupe.8G107900
Prupe.6G106300 Prupe.1G487600 Prupe.2G313800 Prupe.5G132200 Prupe.8G110300 Prupe.2G310900 Prupe.4G085500 Prupe.6G041400 Prupe.1G120300 Prupe.5G116600 Prupe.1G388200 Prupe.4G022200 Prupe.7G270600 Prupe.2G054900 Prupe.7G100900 Prupe.1G310900 Prupe.4G235700 Prupe.7G126900 Prupe.8G204400 Prupe.3G018700 Prupe.6G015600 Prupe.2G033700 Prupe.7G204300 Prupe.8G051600 Prupe.8G132900
Prupe.4G228200 Prupe.1G035100 Prupe.2G120100 Prupe.3G182500 Prupe.6G070600 Prupe.6G204200 Prupe.7G022800 Prupe.8G041500 Prupe.2G165700 Prupe.8G271000 Prupe.8G267100 Prupe.4G226100 Prupe.1G004700 Prupe.6G065100 Prupe.7G004700 Prupe.1G183000 Prupe.7G023400 Prupe.3G007600 Prupe.7G053400 Prupe.6G182300 Prupe.8G237400 Prupe.6G205100 Prupe.1G450300 Prupe.6G078500 Prupe.6G263900
Prupe.8G116800 Prupe.8G090100 Prupe.3G175300 Prupe.1G543300 Prupe.8G181900 Prupe.1G532000 Prupe.7G052700 Prupe.3G224500 Prupe.4G239700 Prupe.7G259600 Prupe.2G294700 Prupe.1G134300 Prupe.3G094100 Prupe.8G037300 Prupe.6G012800 Prupe.4G072000 Prupe.2G155000 Prupe.6G356300 Prupe.3G262100 Prupe.5G209100 Prupe.1G580800 Prupe.4G023400 Prupe.4G021000 Prupe.1G301000 Prupe.3G180700
Prupe.1G180200 Prupe.3G210500 Prupe.2G046900 Prupe.3G225900 Prupe.2G186000 Prupe.1G071800 Prupe.7G190300 Prupe.8G189600 Prupe.5G018900 Prupe.3G143800 Prupe.6G279600 Prupe.7G136100 Prupe.2G055800 Prupe.3G080900 Prupe.3G182700 Prupe.6G136800 Prupe.1G190900 Prupe.2G211400 Prupe.7G011700 Prupe.3G242800 Prupe.1G232900 Prupe.8G143600 Prupe.2G141700 Prupe.1G048800 Prupe.1G294200
Prupe.1G121400 Prupe.4G162200 Prupe.7G060200 Prupe.3G002300 Prupe.3G003100 Prupe.3G090300 Prupe.4G273900 Prupe.6G178500 Prupe.6G164500 Prupe.8G045000 Prupe.2G018200 Prupe.2G119000 Prupe.7G038900 Prupe.1G065700 Prupe.7G237500 Prupe.4G205300 Prupe.7G248900 Prupe.8G068600 Prupe.8G094200 Prupe.7G083500 Prupe.1G343600 Prupe.3G315100 Prupe.4G058000 Prupe.5G227900 Prupe.7G059600
Prupe.5G078400 Prupe.6G077600 Prupe.8G259700 Prupe.5G088800 Prupe.1G286900 Prupe.8G147300 Prupe.1G481800 Prupe.6G208800 Prupe.1G465600 Prupe.3G129100 Prupe.1G312600 Prupe.4G139800 Prupe.5G008100 Prupe.1G329700 Prupe.1G066300 Prupe.6G096000 Prupe.4G000200 Prupe.3G158400 Prupe.8G016700 Prupe.3G311800 Prupe.4G028300 Prupe.7G151100 Prupe.6G096400 Prupe.5G033000 Prupe.3G133700
Prupe.1G347600 Prupe.4G071200 Prupe.1G244900 Prupe.6G298500 Prupe.6G111800 Prupe.8G125300 Prupe.6G258800 Prupe.8G109500 Prupe.4G113400 Prupe.4G169000 Prupe.6G196000 Prupe.8G025000 Prupe.6G075500 Prupe.6G286700 Prupe.6G364900 Prupe.I001900 Prupe.2G058200 Prupe.1G085400 Prupe.6G314400 Prupe.1G217600 Prupe.4G197400 Prupe.3G260300 Prupe.8G163700 Prupe.1G328900 Prupe.7G163700
Prupe.8G225400 Prupe.6G110100 Prupe.8G167600 Prupe.2G152300 Prupe.5G023400 Prupe.7G065500 Prupe.1G277700 Prupe.2G047700 Prupe.6G054000 Prupe.2G073000 Prupe.6G181700 Prupe.6G046600 Prupe.3G228300 Prupe.3G099800 Prupe.1G189100 Prupe.1G397000 Prupe.8G104300 Prupe.4G074300 Prupe.1G553600 Prupe.1G130500 Prupe.4G024100 Prupe.1G446300 Prupe.1G587000 Prupe.3G262300 Prupe.3G163500
Prupe.5G000100 Prupe.1G304600 Prupe.1G296600 Prupe.2G273000 Prupe.1G076200 Prupe.8G070100 Prupe.6G121400 Prupe.1G437300 Prupe.8G179500 Prupe.8G074500 Prupe.8G003200 Prupe.1G472100 Prupe.5G178300 Prupe.4G210800 Prupe.5G000800 Prupe.7G256300 Prupe.1G029300 Prupe.7G109100 Prupe.8G224400 Prupe.1G324100 Prupe.1G067800 Prupe.4G189200 Prupe.3G065000 Prupe.2G325600 Prupe.5G171300
Prupe.6G199800 Prupe.2G292500 Prupe.2G112200 Prupe.8G118300 Prupe.2G035800 Prupe.2G010200 Prupe.2G186200 Prupe.2G322900 Prupe.2G023000 Prupe.1G187000 Prupe.8G065500 Prupe.5G004000 Prupe.8G252700 Prupe.7G153300 Prupe.8G117000 Prupe.4G107600 Prupe.4G189800 Prupe.2G088000 Prupe.1G069300 Prupe.7G254700 Prupe.5G111700 Prupe.1G159300 Prupe.6G230800 Prupe.1G153600 Prupe.7G046200
Prupe.8G165900 Prupe.4G065800 Prupe.2G194100 Prupe.3G127100 Prupe.1G272800 Prupe.3G003200 Prupe.8G054200 Prupe.3G049500 Prupe.5G079000 Prupe.3G068900 Prupe.2G122800 Prupe.1G196000 Prupe.1G466400 Prupe.1G587200 Prupe.5G005500 Prupe.2G117800 Prupe.7G006400 Prupe.6G006000 Prupe.1G550000 Prupe.3G001400 Prupe.1G011900 Prupe.2G056700 Prupe.5G055600 Prupe.1G285500 Prupe.8G199500
Prupe.7G111800 Prupe.1G232500 Prupe.8G096700 Prupe.8G249800 Prupe.8G110900 Prupe.6G345600 Prupe.7G078500 Prupe.1G142100 Prupe.1G031500 Prupe.7G042800 Prupe.5G194900 Prupe.6G334200 Prupe.2G261000 Prupe.1G459400 Prupe.1G308000 Prupe.1G586400 Prupe.6G006200 Prupe.8G187500 Prupe.8G206800 Prupe.7G110700 Prupe.1G113600 Prupe.3G103900 Prupe.4G250300 Prupe.8G097200 Prupe.2G059700
Prupe.4G185300 Prupe.1G028600 Prupe.6G062400 Prupe.3G106200 Prupe.5G225100 Prupe.8G053000 Prupe.3G037400 Prupe.1G257300 Prupe.3G015400 Prupe.6G345100 Prupe.5G013500 Prupe.5G139700 Prupe.3G191300 Prupe.1G118500 Prupe.3G069900 Prupe.1G307800 Prupe.3G308900 Prupe.6G342900 Prupe.8G173000 Prupe.5G014600 Prupe.2G180800 Prupe.6G055700 Prupe.8G111600 Prupe.2G143900 Prupe.1G085700
Prupe.1G442700 Prupe.2G016400 Prupe.2G088600 Prupe.2G312100 Prupe.1G176700 Prupe.7G156800 Prupe.3G011200 Prupe.2G171000 Prupe.1G046600 Prupe.2G132600 Prupe.4G262200 Prupe.3G287300 Prupe.8G204800 Prupe.4G217400 Prupe.7G018300 Prupe.6G240600 Prupe.1G009200 Prupe.1G275500 Prupe.2G075800 Prupe.1G184400 Prupe.4G161700 Prupe.8G082200 Prupe.3G005100 Prupe.7G132100 Prupe.8G014800
Prupe.2G315000 Prupe.7G162900 Prupe.1G537100 Prupe.5G125300 Prupe.3G192200 Prupe.8G178000 Prupe.1G348100 Prupe.3G078800 Prupe.2G149800 Prupe.5G092500 Prupe.1G331300 Prupe.1G347500 Prupe.5G008200 Prupe.8G048900 Prupe.6G069500 Prupe.5G076100 Prupe.1G308100 Prupe.8G262200 Prupe.7G160500 Prupe.8G269400 Prupe.6G151200 Prupe.1G435400 Prupe.5G024100 Prupe.1G225600 Prupe.1G536300
Prupe.6G090200 Prupe.7G218100 Prupe.6G142500 Prupe.8G196900 Prupe.1G583400 Prupe.8G014200 Prupe.5G227300 Prupe.4G244700 Prupe.6G351900 Prupe.1G352900 Prupe.6G160300 Prupe.5G003200 Prupe.2G137900 Prupe.1G018100 Prupe.1G165200 Prupe.3G303800 Prupe.2G250300 Prupe.7G072500 Prupe.5G165000 Prupe.6G142800 Prupe.6G163600 Prupe.2G262200 Prupe.7G248400 Prupe.6G106600 Prupe.1G184200
Prupe.3G144700 Prupe.1G575700 Prupe.1G275800 Prupe.7G122200 Prupe.5G010200 Prupe.6G194500 Prupe.1G485100 Prupe.8G270500 Prupe.8G013500 Prupe.4G147400 Prupe.7G218400 Prupe.4G076300 Prupe.8G064300 Prupe.4G286100 Prupe.7G049600 Prupe.8G206700 Prupe.2G194600 Prupe.8G178900 Prupe.3G315600 Prupe.1G096000 Prupe.3G285000 Prupe.1G534900 Prupe.2G180700 Prupe.1G058000 Prupe.2G103900
Prupe.2G021600 Prupe.7G219000 Prupe.1G359000 Prupe.5G037000 Prupe.1G203400 Prupe.3G018900 Prupe.6G302700 Prupe.3G282900 Prupe.6G365600 Prupe.1G467500 Prupe.2G069900 Prupe.8G271300 Prupe.7G235400 Prupe.6G119700 Prupe.1G118400 Prupe.7G238800 Prupe.1G317900 Prupe.1G426800 Prupe.6G225900 Prupe.3G300600 Prupe.5G015000 Prupe.8G207700 Prupe.1G201600 Prupe.6G225500 Prupe.3G124900
Prupe.5G194200 Prupe.5G140500 Prupe.4G197800 Prupe.4G074900 Prupe.6G017400 Prupe.8G055800 Prupe.6G042700 Prupe.8G239600 Prupe.8G134900 Prupe.4G137500 Prupe.7G160800 Prupe.6G344400 Prupe.4G147700 Prupe.5G217500 Prupe.3G017000 Prupe.3G275900 Prupe.5G098800 Prupe.1G463200 Prupe.1G369700 Prupe.3G301400 Prupe.3G068400 Prupe.6G312900 Prupe.4G237000 Prupe.6G106700 Prupe.3G201700
Prupe.8G107600 Prupe.8G217700 Prupe.1G341300 Prupe.6G078100 Prupe.8G158100 Prupe.6G316900 Prupe.1G009000 Prupe.3G137800 Prupe.1G052000 Prupe.7G092300 Prupe.5G107500 Prupe.5G135400 Prupe.1G279800 Prupe.4G116400 Prupe.8G089300 Prupe.8G118400 Prupe.4G220800 Prupe.2G300200 Prupe.5G008800 Prupe.4G166600 Prupe.8G226200 Prupe.7G067500 Prupe.4G285600 Prupe.1G514400 Prupe.3G089400
Prupe.5G146400 Prupe.1G034100 Prupe.3G124000 Prupe.6G197300 Prupe.2G155300 Prupe.1G032100 Prupe.2G253800 Prupe.8G043900 Prupe.2G296500 Prupe.5G050600 Prupe.1G043000 Prupe.2G280400 Prupe.5G047800 Prupe.2G328000 Prupe.1G221900 Prupe.6G035100 Prupe.2G127700 Prupe.1G154800 Prupe.5G191400 Prupe.8G122900 Prupe.8G255100 Prupe.4G008500 Prupe.6G151300 Prupe.1G551600 Prupe.7G129700
Prupe.3G225400 Prupe.7G065000 Prupe.1G566600 Prupe.8G135200 Prupe.8G082800 Prupe.8G122800 Prupe.2G082500 Prupe.2G151600 Prupe.5G027200 Prupe.6G350100 Prupe.7G015300 Prupe.5G065600 Prupe.1G184000 Prupe.8G132600 Prupe.8G003000 Prupe.7G052800 Prupe.4G140300 Prupe.7G163400 Prupe.1G004900 Prupe.3G286600 Prupe.6G084700 Prupe.3G085900 Prupe.2G293800 Prupe.1G491900 Prupe.7G211200
Prupe.6G004300 Prupe.3G059900 Prupe.1G088300 Prupe.1G018800 Prupe.1G150900 Prupe.5G035700 Prupe.2G124700 Prupe.2G150600 Prupe.5G000600 Prupe.1G286000 Prupe.4G240600 Prupe.1G292500 Prupe.1G331500 Prupe.3G148700 Prupe.5G001600 Prupe.5G231100 Prupe.6G298700 Prupe.2G330100 Prupe.7G191600 Prupe.8G115500 Prupe.1G527100 Prupe.8G052100 Prupe.8G234000 Prupe.1G414200 Prupe.5G167200
Prupe.5G147400 Prupe.7G048000 Prupe.7G026400 Prupe.1G144200 Prupe.7G030200 Prupe.6G196400 Prupe.1G420500 Prupe.6G329300 Prupe.4G102400 Prupe.8G184700 Prupe.1G072600 Prupe.7G022100 Prupe.6G034500 Prupe.6G061500 Prupe.1G547000 Prupe.7G109200 Prupe.8G030900 Prupe.5G190000 Prupe.2G144700 Prupe.7G244500 Prupe.3G063400 Prupe.2G142100 Prupe.1G516000 Prupe.7G231900 Prupe.8G038100
Prupe.8G132100 Prupe.2G269700 Prupe.8G061300 Prupe.1G243100 Prupe.3G156500 Prupe.5G244800 Prupe.2G074400 Prupe.1G138700 Prupe.3G109600 Prupe.4G130900 Prupe.3G047500 Prupe.3G166300 Prupe.2G108200 Prupe.2G292600 Prupe.7G174000 Prupe.1G046800 Prupe.1G039900 Prupe.1G060200 Prupe.8G181100 Prupe.6G045200 Prupe.5G212400 Prupe.1G360400 Prupe.6G017300 Prupe.1G002900 Prupe.5G156100
Prupe.8G103100 Prupe.7G250800 Prupe.1G569500 Prupe.5G142500 Prupe.1G354900 Prupe.2G043500 Prupe.2G184500 Prupe.4G206100 Prupe.2G163800 Prupe.3G026900 Prupe.8G043700 Prupe.1G106100 Prupe.6G214600 Prupe.8G215400 Prupe.3G123700 Prupe.2G284400 Prupe.7G176500 Prupe.2G272300 Prupe.3G100400 Prupe.3G113100 Prupe.2G265800 Prupe.6G206800 Prupe.4G047100 Prupe.1G475000 Prupe.7G173600
Prupe.8G049600 Prupe.1G414100 Prupe.3G159400 Prupe.2G117400 Prupe.3G222200 Prupe.1G268000 Prupe.8G256000 Prupe.1G378600 Prupe.1G296000 Prupe.5G073700 Prupe.2G092200 Prupe.1G083200 Prupe.1G180400 Prupe.7G014200 Prupe.8G193800 Prupe.8G190400 Prupe.1G073400 Prupe.8G002300 Prupe.3G145600 Prupe.6G085000 Prupe.3G166700 Prupe.2G099100 Prupe.5G053200 Prupe.8G208900 Prupe.1G075900
Prupe.1G063700 Prupe.6G357500 Prupe.8G267600 Prupe.8G200600 Prupe.8G265700 Prupe.8G192700 Prupe.4G220100 Prupe.2G125100 Prupe.2G001100 Prupe.4G179100 Prupe.5G181200 Prupe.6G361500 Prupe.6G143200 Prupe.1G183100 Prupe.4G257100 Prupe.1G321500 Prupe.2G151400 Prupe.4G171400 Prupe.2G290200 Prupe.7G264600 Prupe.1G535400 Prupe.8G127200 Prupe.8G181200 Prupe.2G127100 Prupe.8G209600
Prupe.2G148100 Prupe.6G043900 Prupe.8G083300 Prupe.1G368200 Prupe.8G269100 Prupe.8G228200 Prupe.1G513400 Prupe.2G133600 Prupe.8G241700 Prupe.8G056200 Prupe.3G140900 Prupe.6G280200 Prupe.8G090900 Prupe.7G255200 Prupe.1G173500 Prupe.1G341900 Prupe.6G049500 Prupe.8G171000 Prupe.2G182400 Prupe.2G196400 Prupe.7G258700 Prupe.5G009900 Prupe.2G277900 Prupe.7G244800 Prupe.3G005500
Prupe.7G243700 Prupe.7G236100 Prupe.8G229900 Prupe.3G285800 Prupe.8G242500 Prupe.2G206500 Prupe.8G172500 Prupe.2G244700 Prupe.6G324700 Prupe.4G158400 Prupe.7G035900 Prupe.3G006300 Prupe.1G317500 Prupe.7G241800 Prupe.4G140500 Prupe.4G037900 Prupe.3G239100 Prupe.8G219600 Prupe.1G154500 Prupe.6G355600 Prupe.2G067300 Prupe.2G225600 Prupe.2G165800 Prupe.1G207500 Prupe.2G325000
Prupe.2G113800 Prupe.7G266000 Prupe.7G025000 Prupe.6G290700 Prupe.4G233800 Prupe.1G483700 Prupe.8G196800 Prupe.3G301500 Prupe.5G233700 Prupe.8G001000 Prupe.7G194200 Prupe.8G180700 Prupe.1G152500 Prupe.1G247400 Prupe.2G227900 Prupe.6G203800 Prupe.6G097000 Prupe.1G022800 Prupe.4G218000 Prupe.6G333200 Prupe.2G104600 Prupe.6G079700 Prupe.1G223200 Prupe.8G035000 Prupe.7G004800
Prupe.3G092100 Prupe.5G169900 Prupe.8G070000 Prupe.1G440400 Prupe.2G023100 Prupe.2G289600 Prupe.6G083600 Prupe.4G285900 Prupe.7G239200 Prupe.6G177000 Prupe.5G047400 Prupe.6G321300 Prupe.8G215200 Prupe.4G152700 Prupe.5G011500 Prupe.3G009300 Prupe.8G136500 Prupe.6G053400 Prupe.7G112000 Prupe.2G312600 Prupe.4G054200 Prupe.3G008400 Prupe.2G311000 Prupe.1G054900 Prupe.7G009400
Prupe.7G068300 Prupe.1G548000 Prupe.3G234000 Prupe.1G447000 Prupe.6G106000 Prupe.6G074200 Prupe.3G150000 Prupe.7G032800 Prupe.8G124800 Prupe.1G179500 Prupe.8G245700 Prupe.8G175200 Prupe.2G238200 Prupe.3G003800 Prupe.8G109100 Prupe.6G210700 Prupe.3G157500 Prupe.2G087300 Prupe.1G195300 Prupe.8G265400 Prupe.2G209500 Prupe.2G255400 Prupe.3G243900 Prupe.8G172700 Prupe.1G459600
Prupe.1G133300 Prupe.2G067900 Prupe.2G219900 Prupe.8G214600 Prupe.1G546000 Prupe.7G228300 Prupe.8G105600 Prupe.6G070000 Prupe.1G573900 Prupe.3G052600 Prupe.5G117300 Prupe.3G045100 Prupe.4G040300 Prupe.1G427500 Prupe.8G042000 Prupe.8G143100 Prupe.2G079400 Prupe.2G271100 Prupe.1G307700 Prupe.4G013800 Prupe.6G253800 Prupe.3G277700 Prupe.7G134100 Prupe.4G064800 Prupe.1G116800
Prupe.6G270400 Prupe.2G308300 Prupe.2G190300 Prupe.I004400 Prupe.4G211100 Prupe.2G189000 Prupe.1G482400 Prupe.1G575300 Prupe.8G206100 Prupe.8G058700 Prupe.7G123900 Prupe.1G473400 Prupe.2G225900 Prupe.3G258000 Prupe.2G221100 Prupe.6G139300 Prupe.6G327300 Prupe.1G110300 Prupe.1G379500 Prupe.1G217200 Prupe.6G120100 Prupe.7G268400 Prupe.1G447400 Prupe.4G191900 Prupe.1G271900
Prupe.2G283700 Prupe.8G098500 Prupe.4G283400 Prupe.4G218300 Prupe.4G225600 Prupe.6G024300 Prupe.3G168100 Prupe.4G120900 Prupe.I002500 Prupe.1G058900 Prupe.3G298900 Prupe.5G204200 Prupe.1G424200 Prupe.4G111700 Prupe.3G180500 Prupe.7G201100 Prupe.1G319500 Prupe.5G125800 Prupe.8G033000 Prupe.7G177000 Prupe.2G090100 Prupe.7G088800 Prupe.4G273000 Prupe.4G057200 Prupe.6G108000
Prupe.4G243600 Prupe.3G186800 Prupe.1G212200 Prupe.7G248100 Prupe.1G331400 Prupe.6G273500 Prupe.8G115800 Prupe.2G062600 Prupe.6G047400 Prupe.1G174100 Prupe.3G196700 Prupe.2G051200 Prupe.7G069000 Prupe.2G157500 Prupe.1G558800 Prupe.1G561200 Prupe.8G141000 Prupe.1G399000 Prupe.3G279300 Prupe.8G206200 Prupe.4G002200 Prupe.1G212300 Prupe.8G155900 Prupe.4G210600 Prupe.3G296100
Prupe.8G199800 Prupe.8G142000 Prupe.3G184200 Prupe.2G176800 Prupe.7G070200 Prupe.2G030500 Prupe.5G069600 Prupe.4G223000 Prupe.1G093100 Prupe.6G258600 Prupe.1G087900 Prupe.1G155100 Prupe.3G119500 Prupe.6G299400 Prupe.6G229800 Prupe.2G052900 Prupe.5G177200 Prupe.7G259700 Prupe.1G505200 Prupe.2G125500 Prupe.3G178000 Prupe.1G204200 Prupe.1G324900 Prupe.2G098400 Prupe.5G237500
Prupe.6G018500 Prupe.7G127800 Prupe.4G042000 Prupe.2G057500 Prupe.6G078200 Prupe.1G580100 Prupe.1G236700 Prupe.1G472600 Prupe.6G310900 Prupe.2G007800 Prupe.4G213900 Prupe.8G051900 Prupe.4G273500 Prupe.6G251800 Prupe.7G204100 Prupe.7G130100 Prupe.1G142600 Prupe.6G319900 Prupe.3G156800 Prupe.1G567800 Prupe.2G089500 Prupe.3G246800 Prupe.8G124200 Prupe.3G008500 Prupe.5G214800
Prupe.8G201600 Prupe.5G002300 Prupe.2G070900 Prupe.1G003300 Prupe.7G033200 Prupe.3G249100 Prupe.8G033700 Prupe.2G249300 Prupe.2G125400 Prupe.6G159700 Prupe.5G102300 Prupe.2G085500 Prupe.1G513700 Prupe.I002100 Prupe.1G481400 Prupe.2G293000 Prupe.6G014500 Prupe.8G087300 Prupe.8G192000 Prupe.8G112200 Prupe.7G150700 Prupe.4G105700 Prupe.1G338600 Prupe.1G507000 Prupe.2G226900
Prupe.6G007100 Prupe.8G056100 Prupe.6G041800 Prupe.2G311800 Prupe.1G150700 Prupe.4G085400 Prupe.6G097700 Prupe.1G502000 Prupe.7G224700 Prupe.7G023500 Prupe.3G215700 Prupe.8G053200 Prupe.2G302000 Prupe.6G025000 Prupe.1G366600 Prupe.7G084000 Prupe.8G248800 Prupe.4G049000 Prupe.2G196000 Prupe.3G173900 Prupe.1G189800 Prupe.1G272300 Prupe.4G108500 Prupe.2G050100 Prupe.2G131100
Prupe.3G096300 Prupe.8G108800 Prupe.6G181900 Prupe.8G204600 Prupe.6G000400 Prupe.7G113600 Prupe.6G217100 Prupe.1G447100 Prupe.6G047300 Prupe.6G183600 Prupe.2G185100 Prupe.8G037900 Prupe.3G145400 Prupe.2G202800 Prupe.1G518900 Prupe.1G441400 Prupe.4G136900 Prupe.1G368000 Prupe.1G579700 Prupe.4G055700 Prupe.7G168000 Prupe.2G011900 Prupe.5G201800 Prupe.6G353100 Prupe.1G080900
Prupe.8G257000 Prupe.5G012900 Prupe.1G161800 Prupe.1G483500 Prupe.6G278600 Prupe.1G490900 Prupe.1G460000 Prupe.7G253900 Prupe.8G081100 Prupe.1G108200 Prupe.1G445700 Prupe.5G010500 Prupe.8G243500 Prupe.2G088200 Prupe.1G214800 Prupe.3G192300 Prupe.7G091900 Prupe.3G155000 Prupe.6G105800 Prupe.8G167100 Prupe.6G346700 Prupe.2G221700 Prupe.1G364200 Prupe.1G281600 Prupe.1G420800
Prupe.3G171500 Prupe.5G066300 Prupe.2G110300 Prupe.4G165400 Prupe.5G063100 Prupe.6G352900 Prupe.2G134600 Prupe.6G016500 Prupe.5G214600 Prupe.2G037700 Prupe.1G024000 Prupe.1G390600 Prupe.4G179500 Prupe.1G351700 Prupe.2G143600 Prupe.3G153100 Prupe.7G106800 Prupe.8G017600 Prupe.8G222500 Prupe.6G178800 Prupe.1G559200 Prupe.2G273800 Prupe.3G249500 Prupe.7G024200 Prupe.1G221600
Prupe.6G343000 Prupe.1G354700 Prupe.3G065500 Prupe.1G535200 Prupe.4G032200 Prupe.2G058100 Prupe.I000600 Prupe.3G081100 Prupe.5G115400 Prupe.2G088300 Prupe.6G138400 Prupe.4G230900 Prupe.1G439400 Prupe.1G310800 Prupe.3G132100 Prupe.8G056900 Prupe.4G218200 Prupe.1G162000 Prupe.2G112300 Prupe.1G273600 Prupe.4G071600 Prupe.5G180900 Prupe.5G105400 Prupe.2G322000 Prupe.8G002500
Prupe.6G242600 Prupe.6G218500 Prupe.1G119400 Prupe.3G240000 Prupe.2G094700 Prupe.8G026400 Prupe.8G159000 Prupe.1G581600 Prupe.7G185800 Prupe.4G026900 Prupe.2G114100 Prupe.8G052000 Prupe.1G089100 Prupe.2G202400 Prupe.5G209600 Prupe.6G044900 Prupe.8G075700 Prupe.8G037700 Prupe.3G194400 Prupe.3G112300 Prupe.8G022900 Prupe.1G500000 Prupe.5G195300 Prupe.8G025900 Prupe.6G145400
Prupe.6G314200 Prupe.8G091900 Prupe.2G165400 Prupe.1G585200 Prupe.4G054800 Prupe.8G140900 Prupe.1G376500 Prupe.8G048800 Prupe.3G129000 Prupe.3G305200 Prupe.1G040700 Prupe.7G176200 Prupe.6G015500 Prupe.7G014900 Prupe.1G219600 Prupe.1G315500 Prupe.5G205800 Prupe.4G277700 Prupe.4G138100 Prupe.3G148600 Prupe.2G158500 Prupe.8G141900 Prupe.2G317700 Prupe.8G065700 Prupe.1G210800
Prupe.2G157400 Prupe.2G063900 Prupe.7G090300 Prupe.4G155700 Prupe.1G138000 Prupe.5G070900 Prupe.3G156200 Prupe.2G018800 Prupe.2G122600 Prupe.7G172100 Prupe.5G157800 Prupe.8G151200 Prupe.8G234600 Prupe.1G024100 Prupe.1G541400 Prupe.1G462200 Prupe.1G366700 Prupe.1G394000 Prupe.3G315300 Prupe.6G160100 Prupe.2G298300 Prupe.5G231700 Prupe.5G054700 Prupe.1G174800 Prupe.1G484800
Prupe.1G137000 Prupe.2G074100 Prupe.2G296700 Prupe.3G268800 Prupe.3G109300 Prupe.1G151900 Prupe.1G076600 Prupe.5G231400 Prupe.3G239300 Prupe.6G120000 Prupe.6G343500 Prupe.1G469500 Prupe.3G164800 Prupe.1G515000 Prupe.5G152400 Prupe.6G098900 Prupe.3G034100 Prupe.1G105200 Prupe.8G192100 Prupe.1G118000 Prupe.8G006800 Prupe.7G036000 Prupe.2G305400 Prupe.5G183900 Prupe.5G090500
Prupe.1G225200 Prupe.6G335600 Prupe.2G147800 Prupe.4G113500 Prupe.1G156300 Prupe.1G000700 Prupe.1G494100 Prupe.8G068000 Prupe.5G060100 Prupe.6G215000 Prupe.1G188000 Prupe.8G258900 Prupe.6G336700 Prupe.3G169800 Prupe.3G154000 Prupe.4G268200 Prupe.7G086900 Prupe.4G288700 Prupe.6G118000 Prupe.4G024200 Prupe.1G549400 Prupe.4G113800 Prupe.1G184100 Prupe.6G049700 Prupe.4G123000
Prupe.3G267800 Prupe.1G339400 Prupe.1G344400 Prupe.1G413400 Prupe.1G416800 Prupe.6G269600 Prupe.6G220800 Prupe.7G267300 Prupe.1G103500 Prupe.6G002600 Prupe.6G148500 Prupe.3G216700 Prupe.1G551300 Prupe.2G011600 Prupe.3G103600 Prupe.1G100400 Prupe.6G111600 Prupe.6G063100 Prupe.8G192800 Prupe.7G002200 Prupe.1G437800 Prupe.2G326800 Prupe.2G058700 Prupe.5G097800 Prupe.1G554600
Prupe.4G259400 Prupe.1G032800 Prupe.3G113800 Prupe.4G076400 Prupe.2G115600 Prupe.3G016000 Prupe.1G492000 Prupe.1G027500 Prupe.1G018900 Prupe.1G528400 Prupe.1G287300 Prupe.3G092700 Prupe.8G035100 Prupe.8G073600 Prupe.3G023600 Prupe.1G209500 Prupe.6G005800 Prupe.1G355300 Prupe.3G052300 Prupe.2G236200 Prupe.3G085000 Prupe.3G166500 Prupe.1G516800 Prupe.5G031400 Prupe.6G073500
Prupe.5G151500 Prupe.7G139500 Prupe.4G007300 Prupe.3G051400 Prupe.2G291100 Prupe.8G209200 Prupe.1G389200 Prupe.8G067800 Prupe.5G133900 Prupe.7G111300 Prupe.7G165000 Prupe.6G173100 Prupe.6G204900 Prupe.2G309100 Prupe.6G009200 Prupe.4G148200 Prupe.6G143100 Prupe.1G021700 Prupe.1G247900 Prupe.2G324600 Prupe.8G197000 Prupe.1G250000 Prupe.6G345700 Prupe.6G339400 Prupe.2G315300
Prupe.4G225800 Prupe.4G104000 Prupe.4G137200 Prupe.8G002100 Prupe.3G051000 Prupe.4G211200 Prupe.5G201600 Prupe.2G325400 Prupe.7G133100 Prupe.1G561500 Prupe.8G070800 Prupe.6G051800 Prupe.2G098300 Prupe.2G329700 Prupe.3G013100 Prupe.1G366100 Prupe.5G174600 Prupe.7G131400 Prupe.8G011100 Prupe.1G432300 Prupe.6G001900 Prupe.1G088400 Prupe.1G075500 Prupe.3G154700 Prupe.3G035600
Prupe.3G006600 Prupe.2G058500 Prupe.8G156600 Prupe.4G163400 Prupe.1G180600 Prupe.5G033400 Prupe.8G111800 Prupe.6G224600 Prupe.2G287300 Prupe.7G017100 Prupe.1G121900 Prupe.2G253000 Prupe.3G304200 Prupe.4G174500 Prupe.6G233900 Prupe.6G290900 Prupe.6G170200 Prupe.7G151200 Prupe.1G293900 Prupe.5G175300 Prupe.7G115400 Prupe.5G064400 Prupe.5G208200 Prupe.2G123000 Prupe.7G028100
Prupe.1G396600 Prupe.3G276500 Prupe.7G239500 Prupe.1G342900 Prupe.1G442500 Prupe.5G139100 Prupe.6G049400 Prupe.1G520300 Prupe.2G271000 Prupe.1G456900 Prupe.2G069100 Prupe.8G058800 Prupe.6G350300 Prupe.1G089800 Prupe.5G134300 Prupe.4G135900 Prupe.1G016100 Prupe.4G159700 Prupe.1G343000 Prupe.1G198100 Prupe.2G111500 Prupe.3G278000 Prupe.2G317000 Prupe.6G288100 Prupe.3G238400
Prupe.5G035200 Prupe.3G300400 Prupe.8G220700 Prupe.8G036300 Prupe.1G543400 Prupe.1G201100 Prupe.7G001500 Prupe.3G287700 Prupe.2G187700 Prupe.1G250700 Prupe.1G347300 Prupe.1G034200 Prupe.3G031700 Prupe.8G209300 Prupe.1G235200 Prupe.3G077500 Prupe.5G028500 Prupe.7G237200 Prupe.2G018400 Prupe.8G125700 Prupe.1G428300 Prupe.5G234700 Prupe.3G146400 Prupe.5G010900 Prupe.4G090900
Prupe.1G302000 Prupe.7G120500 Prupe.1G138500 Prupe.1G545800 Prupe.2G290800 Prupe.8G008400 Prupe.6G252800 Prupe.I000700 Prupe.6G181400 Prupe.6G294300 Prupe.7G160600 Prupe.4G080200 Prupe.3G082000 Prupe.1G230400 Prupe.8G114400 Prupe.6G284600 Prupe.4G273300 Prupe.1G403600 Prupe.1G507300 Prupe.3G308800 Prupe.6G269700 Prupe.8G012100 Prupe.1G445600 Prupe.5G096300 Prupe.6G353300
Prupe.2G031400 Prupe.3G091300 Prupe.1G193500 Prupe.2G239700 Prupe.1G291400 Prupe.7G243900 Prupe.2G085900 Prupe.3G209100 Prupe.2G019400 Prupe.7G150300 Prupe.3G315700 Prupe.1G342400 Prupe.3G007800 Prupe.7G151900 Prupe.1G442300 Prupe.6G035800 Prupe.2G030000 Prupe.6G014200 Prupe.3G047000 Prupe.8G085200 Prupe.1G186700 Prupe.7G095600 Prupe.2G242300 Prupe.4G089200 Prupe.4G045300
Prupe.7G242500 Prupe.3G240900 Prupe.1G176900 Prupe.1G495300 Prupe.2G004300 Prupe.1G170600 Prupe.8G100200 Prupe.2G226200 Prupe.8G098300 Prupe.6G049800 Prupe.1G388600 Prupe.3G222300 Prupe.8G232100 Prupe.5G052600 Prupe.7G226800 Prupe.2G112800 Prupe.4G022800 Prupe.8G096400 Prupe.2G304400 Prupe.8G026700 Prupe.8G163000 Prupe.6G362500 Prupe.1G359500 Prupe.4G243700 Prupe.5G200100
Prupe.2G103200 Prupe.8G004300 Prupe.1G252200 Prupe.4G101300 Prupe.6G365900 Prupe.2G091800 Prupe.2G134100 Prupe.5G027700 Prupe.2G100500 Prupe.8G192500 Prupe.4G162500 Prupe.6G348800 Prupe.2G221000 Prupe.1G540000 Prupe.2G126600 Prupe.6G074400 Prupe.6G200900 Prupe.4G202100 Prupe.5G179300 Prupe.7G259300 Prupe.6G001800 Prupe.1G415900 Prupe.1G427200 Prupe.2G097900 Prupe.1G061200
Prupe.2G193800 Prupe.1G480400 Prupe.2G068000 Prupe.4G118200 Prupe.3G158300 Prupe.3G097700 Prupe.6G078600 Prupe.1G332100 Prupe.2G290000 Prupe.4G037000 Prupe.4G160700 Prupe.1G446600 Prupe.5G218800 Prupe.8G019000 Prupe.7G004100 Prupe.3G314100 Prupe.5G236500 Prupe.1G398600 Prupe.1G539700 Prupe.3G024200 Prupe.5G136100 Prupe.7G077400 Prupe.6G303300 Prupe.3G161000 Prupe.5G177100
Prupe.7G108800 Prupe.5G003700 Prupe.5G228500 Prupe.1G523000 Prupe.1G141400 Prupe.3G084200 Prupe.4G241200 Prupe.6G167500 Prupe.7G219400 Prupe.8G036800 Prupe.1G459300 Prupe.5G206100 Prupe.7G260300 Prupe.8G209900 Prupe.2G262300 Prupe.1G426000 Prupe.3G101600 Prupe.3G208300 Prupe.8G047400 Prupe.8G243000 Prupe.5G152300 Prupe.1G086300 Prupe.4G039700 Prupe.3G083900 Prupe.6G313200
Prupe.6G023900 Prupe.4G076900 Prupe.8G023900 Prupe.1G188300 Prupe.1G120400 Prupe.1G510700 Prupe.3G299700 Prupe.5G052000 Prupe.1G482700 Prupe.3G166200 Prupe.1G575600 Prupe.4G188300 Prupe.1G236000 Prupe.4G274500 Prupe.4G059000 Prupe.6G059900 Prupe.3G269600 Prupe.2G027000 Prupe.3G128200 Prupe.3G032100 Prupe.7G158300 Prupe.1G280000 Prupe.6G009000 Prupe.2G165300 Prupe.1G320400
Prupe.2G116100 Prupe.5G158500 Prupe.7G081700 Prupe.8G196300 Prupe.6G255200 Prupe.6G074900 Prupe.1G320200 Prupe.8G237100 Prupe.5G132700 Prupe.3G217700 Prupe.8G148900 Prupe.5G092600 Prupe.4G078900 Prupe.1G200800 Prupe.7G259200 Prupe.2G152400 Prupe.1G567100 Prupe.6G051100 Prupe.3G036400 Prupe.2G056600 Prupe.5G177700 Prupe.1G493600 Prupe.4G241000 Prupe.6G280900 Prupe.8G105400
Prupe.7G254500 Prupe.5G139400 Prupe.3G205000 Prupe.2G286300 Prupe.3G086500 Prupe.4G004700 Prupe.3G099900 Prupe.2G168800 Prupe.6G310200 Prupe.8G255000 Prupe.5G220200 Prupe.4G163700 Prupe.2G146900 Prupe.2G138200 Prupe.4G189500 Prupe.1G557400 Prupe.8G195800 Prupe.7G269800 Prupe.1G288100 Prupe.4G269300 Prupe.4G169200 Prupe.5G090600 Prupe.7G159000 Prupe.6G058300 Prupe.7G081400
Prupe.6G331100 Prupe.8G063600 Prupe.2G293700 Prupe.3G157700 Prupe.1G321900 Prupe.6G188900 Prupe.7G072400 Prupe.3G061300 Prupe.7G175300 Prupe.6G099100 Prupe.5G240300 Prupe.8G084100 Prupe.6G071200 Prupe.3G133400 Prupe.6G307700 Prupe.4G164900 Prupe.8G019600 Prupe.4G014900 Prupe.1G100800 Prupe.5G118700 Prupe.8G145400 Prupe.5G091600 Prupe.7G037100 Prupe.2G193900 Prupe.7G057400
Prupe.I006100 Prupe.3G189100 Prupe.6G140500 Prupe.5G018500 Prupe.1G167800 Prupe.1G338500 Prupe.8G218900 Prupe.5G077900 Prupe.4G173000 Prupe.4G129900 Prupe.6G019600 Prupe.7G001400 Prupe.1G379000 Prupe.4G019200 Prupe.1G408400 Prupe.7G104600 Prupe.5G083300 Prupe.1G036400 Prupe.3G294300 Prupe.1G310300 Prupe.2G005400 Prupe.1G398300 Prupe.6G094700 Prupe.1G494500 Prupe.2G195200
Prupe.7G063700 Prupe.5G196500 Prupe.1G094500 Prupe.5G120500 Prupe.1G126300 Prupe.6G254600 Prupe.1G469400 Prupe.6G143400 Prupe.8G010600 Prupe.8G248300 Prupe.3G029800 Prupe.1G305400 Prupe.8G085300 Prupe.3G004600 Prupe.6G056400 Prupe.7G224200 Prupe.5G195900 Prupe.6G096300 Prupe.1G523500 Prupe.6G033700 Prupe.6G028800 Prupe.2G121600 Prupe.6G235500 Prupe.8G161200 Prupe.6G331800
Prupe.4G220600 Prupe.5G067300 Prupe.6G034600 Prupe.3G305700 Prupe.4G154100 Prupe.5G078600 Prupe.2G145700 Prupe.3G118200 Prupe.2G320300 Prupe.1G487700 Prupe.2G277400 Prupe.1G510500 Prupe.6G347200 Prupe.4G148600 Prupe.5G139800 Prupe.2G238700 Prupe.6G228500 Prupe.1G204100 Prupe.4G190700 Prupe.3G208600 Prupe.1G443300 Prupe.2G107700 Prupe.6G236200 Prupe.1G033800 Prupe.1G241500
Prupe.2G213600 Prupe.6G327400 Prupe.2G091100 Prupe.7G213600 Prupe.5G023200 Prupe.6G273200 Prupe.5G101600 Prupe.1G357700 Prupe.1G228000 Prupe.1G139100 Prupe.2G090900 Prupe.6G031300 Prupe.4G221500 Prupe.5G214100 Prupe.5G102100 Prupe.1G124400 Prupe.7G210300 Prupe.5G064500 Prupe.3G264500 Prupe.3G215800 Prupe.4G005400 Prupe.6G224900 Prupe.1G149200 Prupe.8G164700 Prupe.4G111900
Prupe.6G265200 Prupe.1G527700 Prupe.4G123500 Prupe.2G108900 Prupe.1G483100 Prupe.4G180300 Prupe.4G227500 Prupe.4G196600 Prupe.7G073300 Prupe.1G492600 Prupe.2G028300 Prupe.5G058200 Prupe.2G158700 Prupe.1G212700 Prupe.2G191900 Prupe.4G085600 Prupe.4G276000 Prupe.7G227800 Prupe.3G160100 Prupe.6G023500 Prupe.1G107500 Prupe.3G277400 Prupe.8G041400 Prupe.2G183200 Prupe.7G173800
Prupe.8G251400 Prupe.8G116900 Prupe.2G002300 Prupe.2G116400 Prupe.1G001900 Prupe.1G335100 Prupe.7G168400 Prupe.5G093600 Prupe.2G115700 Prupe.6G044800 Prupe.8G184600 Prupe.3G098800 Prupe.8G170900 Prupe.3G298400 Prupe.6G021100 Prupe.3G263300 Prupe.6G314100 Prupe.1G355000 Prupe.6G244200 Prupe.2G067800 Prupe.2G205700 Prupe.1G394700 Prupe.2G292900 Prupe.6G342200 Prupe.7G026200
Prupe.7G248800 Prupe.1G128000 Prupe.2G118700 Prupe.1G485300 Prupe.6G365300 Prupe.1G335000 Prupe.1G068700 Prupe.2G117100 Prupe.5G155500 Prupe.6G352700 Prupe.6G134100 Prupe.2G189800 Prupe.1G534300 Prupe.1G453000 Prupe.1G517600 Prupe.2G148500 Prupe.5G072100 Prupe.7G190600 Prupe.3G181800 Prupe.8G028000 Prupe.3G060900 Prupe.2G019600 Prupe.6G109700 Prupe.6G082100 Prupe.6G306700
Prupe.1G522600 Prupe.8G154600 Prupe.4G222000 Prupe.3G187900 Prupe.1G029400 Prupe.2G085300 Prupe.6G291100 Prupe.1G095500 Prupe.4G184600 Prupe.2G108600 Prupe.1G079400 Prupe.1G177100 Prupe.7G064700 Prupe.1G066100 Prupe.6G015000 Prupe.2G191500 Prupe.8G006100 Prupe.7G053000 Prupe.2G055900 Prupe.6G089000 Prupe.2G093500 Prupe.5G175700 Prupe.7G225300 Prupe.6G277700 Prupe.7G128400
Prupe.7G195200 Prupe.7G122700 Prupe.4G262600 Prupe.1G131100 Prupe.7G250900 Prupe.4G123900 Prupe.1G210500 Prupe.2G274200 Prupe.1G574700 Prupe.1G218300 Prupe.3G258100 Prupe.2G312700 Prupe.4G042700 Prupe.3G282200 Prupe.1G504700 Prupe.1G338100 Prupe.4G107700 Prupe.7G213800 Prupe.5G174700 Prupe.6G205900 Prupe.6G339700 Prupe.8G198300 Prupe.7G268500 Prupe.7G191400 Prupe.4G218600
